A KEGG organism pathway
Organism: Thiopseudomonas alkaliphila (Prokaryotes > Bacteria > other Gammaproteobacteria > Thiopseudomonas)
Derived from the reference map by orthology, which does not show that the pathway is active here.

[Genes]
- AKN87_05750: channel protein TolC [K12340]
- secD (AKN87_04380): preprotein translocase subunit SecD [K03072]
- AKN87_04375: preprotein translocase subunit SecF [K03074]
- AKN87_09940: preprotein translocase subunit SecE [K03073]
- AKN87_11610: preprotein translocase subunit SecG [K03075]
- secY (AKN87_10105): preprotein translocase subunit SecY [K03076]
- AKN87_04385: preprotein translocase subunit YajC [K03210]
- AKN87_08860: insertase [K03217]
- secA (AKN87_00385): preprotein translocase subunit SecA [K03070; EC 7.4.2.8]
- AKN87_08665: cell division protein FtsY [K03110]
- AKN87_08025: preprotein translocase subunit SecB [K03071]
- AKN87_11845: RNA-binding protein [K03106; EC 3.6.5.4]
- AKN87_06040: hypothetical protein [K03116]
- AKN87_06045: hypothetical protein [K03117]
- AKN87_03000: hypothetical protein [K11904]
- AKN87_03115: hypothetical protein [K11904]
- AKN87_03140: hypothetical protein [K11903]
- AKN87_03160: hypothetical protein [K11906]
- AKN87_03020: hypothetical protein [K11891]
- AKN87_03170: type VI secretion system protein ImpK [K11892]
- AKN87_03120: AAA family ATPase [K11907]
- AKN87_01595: serine/threonine protein kinase [K11912; EC 2.7.11.1]

Name of this pathway: Bacterial secretion system - Thiopseudomonas alkaliphila
KEGG pathway pbb03070
Class: Environmental Information Processing > Membrane transport
